Organism: Oryza meridionalis
Source: PlantRegMap
Method: promoter scan with the factor's binding motif, no further support

Genes with the motif in their promoter (942):
OMERI01G41260, OMERI03G09250, OMERI07G04690, OMERI03G15710, OMERI02G19850, NCRNA_7015, OMERI10G07610, OMERI03G06550, OMERI07G14570, OMERI09G10740, OMERI03G03800, OMERI09G01870, OMERI03G06260, OMERI01G21520, TRNA_454, OMERI06G18910, OMERI01G31980, OMERI12G07890, OMERI05G03170, OMERI03G32060, OMERI04G24400, OMERI11G06900, OMERI04G05290, OMERI06G18770, OMERI07G08370,
OMERI06G07340, OMERI04G11490, OMERI04G13540, OMERI05G20720, OMERI02G16740, OMERI07G09230, OMERI05G18110, OMERI09G06550, OMERI02G27860, OMERI09G04930, OMERI07G04090, OMERI06G02840, OMERI05G15480, OMERI03G05130, OMERI08G10990, OMERI09G01170, OMERI03G18880, OMERI08G12500, OMERI07G05070, OMERI04G20260, OMERI05G03960, OMERI02G19460, OMERI01G21370, OMERI07G20850, OMERI03G26400,
OMERI01G38150, OMERI11G03190, OMERI06G25560, OMERI06G26700, OMERI04G24130, OMERI03G26280, OMERI10G04220, OMERI02G23740, OMERI01G25880, OMERI02G34250, OMERI05G19300, OMERI08G12100, OMERI11G15140, OMERI11G03240, OMERI08G16210, OMERI02G05770, OMERI04G11590, OMERI10G04540, OMERI01G04240, OMERI11G18330, OMERI06G27980, OMERI07G14070, OMERI03G18500, OMERI06G26330, OMERI01G00020,
OMERI02G15600, OMERI12G07630, OMERI03G20610, OMERI08G10070, OMERI03G16870, OMERI09G09200, TRNA_109, OMERI04G12580, OMERI01G27890, OMERI11G03890, OMERI11G09350, OMERI06G10670, OMERI11G09290, OMERI02G11290, OMERI06G02530, OMERI11G18020, OMERI08G12660, OMERI07G20170, OMERI10G10110, OMERI03G32750, OMERI03G02460, OMERI04G09730, OMERI03G06140, OMERI02G33520, OMERI01G26410,
OMERI07G18740, NCRNA_1025, OMERI11G03370, OMERI08G01530, OMERI07G14130, OMERI07G02760, OMERI03G25140, OMERI01G21620, OMERI09G07500, OMERI02G09630, OMERI01G26720, OMERI08G03670, OMERI04G04440, OMERI11G10620, OMERI09G10330, OMERI02G18980, OMERI01G34670, OMERI05G00370, OMERI03G08510, OMERI07G11660, OMERI12G02910, OMERI04G23470, OMERI11G12720, OMERI01G32570, OMERI10G04060,
OMERI01G32540, OMERI03G34100, OMERI03G37140, OMERI02G01310, OMERI11G00880, OMERI10G00390, OMERI01G34340, OMERI01G31620, OMERI03G23250, OMERI02G34240, NCRNA_1289, OMERI03G14800, NCRNA_1312, OMERI05G05540, OMERI05G02200, OMERI05G06690, OMERI03G37000, OMERI03G17310, OMERI05G06870, OMERI08G11000, OMERI07G22670, OMERI04G22160, OMERI03G35380, OMERI01G38710, OMERI04G25250,
OMERI04G06440, NCRNA_6947, OMERI03G27200, OMERI01G10640, OMERI07G07850, OMERI03G23950, OMERI02G13010, OMERI02G32630, OMERI02G14560, OMERI03G26680, OMERI04G24890, OMERI10G13070, OMERI03G38270, OMERI02G10040, OMERI12G00020, OMERI04G11500, OMERI03G14820, OMERI06G11970, OMERI05G01610, OMERI02G12520, OMERI03G16840, OMERI01G04480, OMERI11G02130, OMERI02G02630, OMERI08G01900,
OMERI02G20070, OMERI04G12030, OMERI07G18590, OMERI09G11700, OMERI04G22340, OMERI01G16050, OMERI05G11290, NCRNA_1034, OMERI05G09570, OMERI05G20280, OMERI06G11130, OMERI03G12340, OMERI04G01590, OMERI01G39830, OMERI02G33830, OMERI12G02000, OMERI02G24450, OMERI09G13630, OMERI02G20590, OMERI01G13540, OMERI11G07950, OMERI03G35440, OMERI03G10180, OMERI01G11120, OMERI01G20130,
OMERI12G08740, OMERI06G25940, OMERI11G09650, OMERI03G05060, OMERI03G12960, OMERI04G03080, OMERI11G08040, OMERI08G09690, OMERI01G21180, OMERI05G19930, OMERI12G14930, OMERI03G00770, OMERI11G14820, OMERI03G29940, OMERI02G06060, OMERI12G02460, OMERI04G17050, OMERI04G05950, OMERI03G34920, OMERI08G01510, OMERI04G17820, OMERI12G07770, OMERI03G32820, OMERI08G12010, OMERI05G14860,
OMERI02G35220, OMERI06G00880, OMERI10G09940, OMERI11G06140, OMERI01G28510, OMERI07G02020, OMERI09G12110, OMERI01G07020, OMERI03G22430, OMERI03G22130, OMERI03G17660, OMERI11G14800, OMERI01G14300, OMERI06G25670, OMERI07G15940, OMERI12G13640, OMERI11G13130, OMERI05G01400, LSM8, OMERI06G03980, OMERI03G06000, OMERI03G23190, OMERI03G02620, OMERI05G17890, OMERI02G35400,
OMERI11G18340, OMERI09G12910, OMERI03G17730, OMERI02G16280, OMERI01G24210, NCRNA_7121, OMERI05G03950, OMERI01G11750, NCRNA_1892, OMERI12G08300, OMERI02G20710, OMERI06G10480, OMERI05G23080, OMERI07G07730, OMERI10G06000, OMERI02G25410, OMERI01G19110, TRNA_377, OMERI06G27650, OMERI04G08030, OMERI05G03710, OMERI05G22950, OMERI07G18010, OMERI02G12950, OMERI05G21260,
OMERI05G01930, NCRNA_41, OMERI07G22090, OMERI09G07820, OMERI04G03340, OMERI01G19760, OMERI02G33840, OMERI08G13270, OMERI06G28110, OMERI08G04040, NCRNA_139, OMERI08G16660, OMERI02G07490, OMERI08G06010, OMERI09G12620, OMERI03G19150, OMERI03G18650, OMERI05G09050, OMERI08G17700, OMERI11G18300, OMERI06G20630, OMERI03G27890, OMERI07G10860, OMERI09G03760, OMERI09G10470,
OMERI03G23900, OMERI01G26690, OMERI01G37650, NCRNA_6724, OMERI09G04410, OMERI01G17450, OMERI02G15320, OMERI11G17100, OMERI02G08110, OMERI05G04220, OMERI03G18180, OMERI06G13990, OMERI01G14410, OMERI06G08910, OMERI04G18910, OMERI06G22130, OMERI04G09250, TRNA_428, OMERI04G21540, OMERI08G01170, NCRNA_344, OMERI03G11840, OMERI06G16420, OMERI10G09150, OMERI12G13260,
OMERI03G19490, OMERI12G13470, OMERI02G14410, OMERI04G07570, OMERI04G25030, OMERI01G30030, OMERI01G15410, OMERI03G11680, OMERI05G08830, OMERI11G07130, OMERI04G21100, OMERI03G21780, OMERI06G19920, OMERI11G18880, OMERI11G13450, OMERI03G07130, OMERI05G05910, TRNA_481, OMERI03G12310, OMERI09G02150, OMERI12G07340, OMERI03G11830, NCRNA_444, OMERI11G15770, OMERI03G23080,
OMERI05G13920, OMERI03G30380, OMERI02G25420, OMERI05G09780, OMERI04G00290, OMERI03G27420, OMERI03G00620, OMERI08G10620, OMERI02G25470, OMERI04G12400, OMERI01G18110, OMERI06G10110, OMERI09G06530, OMERI11G07220, OMERI11G02430, OMERI04G19800, OMERI10G08820, OMERI12G11200, OMERI02G11480, OMERI01G19210, OMERI05G05490, OMERI11G11220, OMERI07G13290, OMERI11G14940, OMERI01G31240,
OMERI05G13460, OMERI11G15120, OMERI02G01630, OMERI05G01440, OMERI07G02920, TRNA_511, TRNA_432, OMERI11G04950, OMERI04G12440, OMERI01G39550, OMERI03G08600, OMERI07G21000, OMERI12G04160, OMERI03G13120, OMERI02G35330, OMERI04G23070, OMERI02G19000, OMERI12G11340, OMERI12G13100, OMERI01G30040, OMERI01G39130, OMERI04G16720, OMERI09G08450, OMERI03G14880, OMERI12G04030,
OMERI10G14890, OMERI01G14240, OMERI01G33470, OMERI07G06240, TRNA_325, OMERI01G24470, OMERI08G07640, OMERI05G06490, OMERI03G18100, OMERI03G08720, OMERI05G09040, OMERI12G05320, OMERI04G15750, OMERI06G03090, OMERI05G12100, OMERI01G38490, OMERI09G02370, OMERI06G21850, OMERI08G11570, OMERI09G07160, TRNA_441, OMERI06G02810, OMERI07G18000, OMERI06G12020, OMERI02G24140,
OMERI07G14800, OMERI03G24880, OMERI10G00370, OMERI04G19970, OMERI10G04360, OMERI02G20390, OMERI02G21960, OMERI07G06140, OMERI06G16620, OMERI04G11630, NCRNA_1051, NCRNA_314, OMERI11G01980, OMERI01G23870, OMERI06G26530, OMERI07G09900, TRNA_438, OMERI03G11220, OMERI03G04010, OMERI05G12210, OMERI04G06430, OMERI07G10810, OMERI12G09860, TRNA_75, TRNA_153,
OMERI08G04830, OMERI11G15660, OMERI06G02710, OMERI03G35260, OMERI02G08310, OMERI05G03820, OMERI08G03130, OMERI02G03270, OMERI07G22480, OMERI03G08230, OMERI09G06810, NCRNA_6738, OMERI04G12380, OMERI01G32750, OMERI02G32530, OMERI10G12290, OMERI02G20540, OMERI06G12180, OMERI03G26300, OMERI02G26250, OMERI08G01770, OMERI03G36090, OMERI06G09750, OMERI05G10260, OMERI02G24050,
OMERI02G10590, OMERI08G16100, OMERI07G12880, OMERI03G31970, OMERI03G08590, OMERI02G03600, OMERI09G03750, OMERI01G18520, OMERI02G21510, OMERI01G26400, OMERI09G11860, OMERI06G07100, OMERI03G24100, OMERI06G00790, OMERI05G01620, OMERI12G04960, NCRNA_685, OMERI05G12160, TRNA_91, OMERI06G17340, OMERI06G06410, OMERI02G00250, OMERI04G12110, OMERI07G05250, NCRNA_118,
OMERI07G09790, OMERI03G06180, OMERI03G29060, OMERI02G09410, OMERI01G40140, OMERI01G14820, OMERI03G16760, OMERI06G17950, OMERI03G22930, OMERI03G26980, OMERI07G03970, OMERI06G01780, OMERI11G04340, OMERI05G11100, NCRNA_539, OMERI06G08970, OMERI09G09370, NCRNA_1376, OMERI08G05320, OMERI05G10160, OMERI09G03920, OMERI02G03200, OMERI11G01990, OMERI03G26070, OMERI04G20340,
OMERI06G03960, OMERI04G15900, NCRNA_7109, OMERI05G23580, OMERI04G10750, OMERI01G34350, OMERI11G18780, OMERI06G05570, OMERI01G16720, OMERI04G21000, OMERI02G00940, OMERI05G13240, OMERI09G09140, OMERI09G00560, OMERI01G05330, OMERI01G10840, OMERI04G15050, OMERI06G14370, OMERI03G18550, OMERI02G23590, OMERI02G29010, OMERI01G13040, OMERI03G07750, OMERI10G08620, OMERI04G01210,
OMERI06G17730, OMERI07G11650, OMERI03G36860, OMERI10G12270, OMERI03G19250, OMERI09G12810, OMERI04G00850, OMERI09G00960, OMERI06G15390, OMERI02G16040, OMERI04G07960, TRNA_285, OMERI04G08990, OMERI02G18470, OMERI08G11140, OMERI07G04640, OMERI06G14030, OMERI06G15970, OMERI01G40740, OMERI02G20500, OMERI07G22190, OMERI07G16770, OMERI08G05250, OMERI06G23030, OMERI03G07090,
OMERI05G20610, OMERI05G13610, OMERI05G23420, OMERI03G29970, OMERI08G03190, OMERI01G29450, OMERI10G04930, OMERI04G03600, NCRNA_527, OMERI01G20440, OMERI02G17370, OMERI05G00580, OMERI05G16210, OMERI04G13160, OMERI05G12180, OMERI03G32540, OMERI08G06290, OMERI02G10540, OMERI01G37120, OMERI03G10890, OMERI07G19610, OMERI04G02430, NCRNA_277, OMERI01G02810, OMERI03G14540,
OMERI06G25490, OMERI01G15390, OMERI05G12590, OMERI12G02900, OMERI06G19110, OMERI04G02040, OMERI01G28490, OMERI10G07540, OMERI02G07480, TRNA_489, OMERI11G18170, OMERI05G14110, OMERI02G21490, OMERI02G06890, OMERI12G09640, OMERI07G11820, OMERI09G08720, OMERI03G19560, OMERI04G02830, OMERI01G25650, OMERI08G07850, OMERI03G16490, OMERI01G33650, OMERI11G14110, OMERI03G35810,
OMERI11G10920, OMERI03G01080, OMERI09G06650, OMERI01G08810, OMERI04G02800, OMERI11G02270, OMERI02G19970, OMERI10G07360, TRNA_90, OMERI01G21240, OMERI01G10230, OMERI11G10160, OMERI08G07630, OMERI04G16360, OMERI07G01170, NCRNA_240, OMERI09G05970, OMERI04G00070, OMERI07G16060, OMERI02G05080, OMERI03G16610, OMERI01G16360, OMERI03G30390, OMERI08G15140, OMERI05G15420,
OMERI04G04450, OMERI08G00060, OMERI11G02600, OMERI10G02790, OMERI07G08360, OMERI08G12810, OMERI12G03050, OMERI11G17640, OMERI01G30880, OMERI01G02730, OMERI02G00900, OMERI03G07470, OMERI03G19670, OMERI05G03730, OMERI09G00790, NCRNA_915, NCRNA_67, OMERI10G14280, OMERI06G19030, OMERI05G04790, OMERI02G08150, OMERI03G15230, OMERI06G02890, OMERI06G07590, OMERI03G17900,
OMERI11G12120, OMERI04G24460, OMERI09G02430, OMERI12G10660, OMERI10G06800, OMERI07G12190, OMERI01G03400, OMERI08G14730, OMERI10G02330, OMERI06G06760, OMERI12G01520, OMERI06G15890, OMERI12G13230, NCRNA_7055, NCRNA_431, OMERI02G33330, OMERI03G29860, OMERI04G20940, OMERI05G02970, OMERI02G04760, OMERI02G14180, OMERI02G07550, OMERI09G03320, OMERI12G12360, OMERI03G36980,
OMERI06G21820, OMERI05G08690, OMERI05G17700, OMERI04G25090, OMERI11G06390, OMERI03G23520, OMERI04G19700, OMERI07G03220, OMERI04G03790, OMERI09G01280, OMERI03G15940, OMERI05G02830, OMERI08G15290, OMERI01G28610, OMERI03G05350, OMERI01G38560, OMERI08G04750, OMERI07G13330, NCRNA_7091, OMERI06G15750, OMERI02G21040, OMERI11G08370, OMERI03G04020, OMERI12G07050, OMERI06G23780,
NCRNA_555, OMERI05G22260, OMERI07G21590, NCRNA_68, OMERI07G10440, OMERI05G12040, OMERI01G20630, OMERI01G02720, OMERI04G20520, OMERI01G02980, OMERI02G08850, OMERI06G03050, OMERI07G18330, OMERI09G02250, OMERI01G37510, OMERI04G12000, OMERI11G15980, OMERI08G07040, OMERI08G11610, OMERI09G03840, OMERI04G03900, OMERI05G06370, OMERI10G02050, OMERI04G04240, OMERI06G05060,
OMERI08G02210, OMERI08G02410, OMERI01G19350, OMERI08G11640, OMERI05G21450, OMERI01G15010, OMERI03G06990, OMERI09G11530, OMERI03G22920, OMERI07G19450, OMERI08G02700, OMERI01G04530, OMERI06G13760, OMERI08G13500, OMERI12G11780, OMERI11G07990, OMERI09G06460, OMERI02G17170, OMERI02G27350, OMERI06G01410, OMERI05G04250, OMERI01G03510, OMERI02G16720, OMERI03G05400, OMERI01G23430,
OMERI11G14540, OMERI08G18080, OMERI08G17050, OMERI02G13950, OMERI04G14900, OMERI06G06840, OMERI12G13060, OMERI01G08800, OMERI01G07990, OMERI03G21360, OMERI11G03330, OMERI12G11220, OMERI02G21100, OMERI06G21250, OMERI07G02130, OMERI05G08220, OMERI07G17160, OMERI03G36610, OMERI05G09450, OMERI02G12310, OMERI01G20430, OMERI04G05450, OMERI08G16420, NCRNA_443, OMERI11G11770,
OMERI11G18770, OMERI03G13910, OMERI08G03770, OMERI12G02490, OMERI06G02540, OMERI04G11290, OMERI10G12890, OMERI01G02320, TRNA_307, OMERI02G07660, OMERI02G13790, OMERI03G09260, OMERI01G01610, OMERI10G12050, OMERI01G05260, OMERI12G11820, OMERI02G28110, OMERI04G01990, OMERI12G11380, OMERI11G14510, OMERI03G00490, OMERI04G19710, OMERI08G03040, OMERI05G01660, OMERI02G17330,
OMERI10G12210, OMERI01G34470, OMERI07G15710, OMERI09G02790, OMERI01G31860, OMERI04G06910, OMERI05G02080, OMERI02G25810, OMERI08G12900, OMERI03G18570, OMERI04G08190, OMERI05G19060, OMERI03G35170, OMERI08G18370, OMERI07G06790, OMERI04G02730, OMERI07G13850, OMERI01G19860, OMERI01G34030, OMERI06G27340, OMERI06G28140, OMERI06G20390, NCRNA_265, OMERI02G09420, OMERI02G05800,
OMERI01G34990, OMERI01G37140, OMERI11G03870, OMERI11G06690, OMERI02G17670, OMERI04G25610, OMERI11G16600, OMERI07G07040, OMERI06G27990, OMERI01G23670, OMERI04G24210, OMERI05G04370, OMERI02G24970, THI1, OMERI03G28460, OMERI01G23490, OMERI06G03710, OMERI11G18990, OMERI08G04690, OMERI06G17880, OMERI08G04580, NCRNA_1293, OMERI07G09240, NCRNA_840, OMERI03G17480,
OMERI03G34170, OMERI03G08570, OMERI10G05940, OMERI11G16070, OMERI10G13260, OMERI01G40920, OMERI10G13330, OMERI03G17250, NCRNA_595, OMERI01G42260, OMERI04G22660, OMERI10G03960, OMERI04G24050, OMERI09G13340, OMERI01G02310, OMERI01G01520, OMERI10G08170, OMERI03G14180, OMERI06G03790, OMERI03G19380, OMERI11G16850, OMERI05G16390, OMERI08G18630, OMERI01G39150, OMERI12G09000,
OMERI01G18510, OMERI09G08870, OMERI11G07790, OMERI08G15230, OMERI04G02590, OMERI05G10840, OMERI02G33920, OMERI01G23760, OMERI02G21420, OMERI01G36480, OMERI06G18980, TRNA_390, OMERI02G17930, OMERI07G02990, OMERI01G12000, OMERI04G00010, OMERI02G08770, OMERI10G07090, OMERI02G25850, OMERI09G12260, OMERI05G07530, OMERI08G01990, NCRNA_2076, OMERI07G21330, OMERI01G05280,
OMERI06G18020, OMERI05G03990, OMERI01G40460, OMERI01G16570, OMERI11G18310, OMERI01G05650, OMERI01G23260, NCRNA_234, OMERI02G22670, OMERI04G14880, OMERI03G31900, OMERI08G00730, OMERI11G12530, OMERI10G05800, OMERI01G09980, OMERI09G03850, OMERI07G05520

Regulon: OMERI06G00310 targets
